A KEGG organism pathway
Organism: Fusobacterium varium (Prokaryotes > Bacteria > Fusobacteriota > Fusobacterium)
Genes are placed on KEGG's reference pathway by orthology. The organism may not use every step.

Reaction sequence 1 (genes listed for only part of it)
Step 1: 5-Phospho-alpha-D-ribose 1-diphosphate + L-Glutamine => 5-Phosphoribosylamine. 5-Phosphoribosylamine + Diphosphate + L-Glutamate <=> L-Glutamine + 5-Phospho-alpha-D-ribose 1-diphosphate + H2O (R01072, EC 2.4.2.14). Catalysed by amidophosphoribosyltransferase: purF (FV113G1_17630).
Step 2: 5-Phosphoribosylamine => 5'-Phosphoribosylglycinamide. ATP + 5-Phosphoribosylamine + Glycine <=> ADP + Orthophosphate + 5'-Phosphoribosylglycinamide (R04144, EC 6.3.4.13). Catalysed by phosphoribosylamine---glycine ligase: purD (FV113G1_17590).
Step 3: 5'-Phosphoribosylglycinamide => 5'-Phosphoribosyl-N-formylglycinamide. 10-Formyltetrahydrofolate + 5'-Phosphoribosylglycinamide <=> Tetrahydrofolate + 5'-Phosphoribosyl-N-formylglycinamide (R04325, EC 2.1.2.2). Catalysed by phosphoribosylglycinamide formyltransferase 1: purN (FV113G1_17610).
Step 4: 5'-Phosphoribosyl-N-formylglycinamide => 2-(Formamido)-N1-(5'-phosphoribosyl)acetamidine. ATP + 5'-Phosphoribosyl-N-formylglycinamide + L-Glutamine + H2O <=> ADP + Orthophosphate + 2-(Formamido)-N1-(5'-phosphoribosyl)acetamidine + L-Glutamate (R04463, EC 6.3.5.3). Catalysed by phosphoribosylformylglycinamidine synthase: purL (FV113G1_17660).
Step 5: 2-(Formamido)-N1-(5'-phosphoribosyl)acetamidine => Aminoimidazole ribotide. ATP + 2-(Formamido)-N1-(5'-phosphoribosyl)acetamidine <=> ADP + Orthophosphate + Aminoimidazole ribotide (R04208, EC 6.3.3.1). Catalysed by phosphoribosylformylglycinamidine cyclo-ligase: purM (FV113G1_17620).
Step 6: Aminoimidazole ribotide => 5-Carboxyamino-1-(5-phospho-D-ribosyl)imidazole. Reaction R07404. No gene is listed for this step.
Step 7: 5-Carboxyamino-1-(5-phospho-D-ribosyl)imidazole <=> 1-(5-Phospho-D-ribosyl)-5-amino-4-imidazolecarboxylate (R07405, EC 5.4.99.18). Catalysed by 5-(carboxyamino)imidazole ribonucleotide mutase: purE (FV113G1_17650).
Step 8: 1-(5-Phospho-D-ribosyl)-5-amino-4-imidazolecarboxylate <=> 1-(5'-Phosphoribosyl)-5-amino-4-(N-succinocarboxamide)-imidazole. ATP + 1-(5-Phospho-D-ribosyl)-5-amino-4-imidazolecarboxylate + L-Aspartate <=> ADP + Orthophosphate + 1-(5'-Phosphoribosyl)-5-amino-4-(N-succinocarboxamide)-imidazole (R04591, EC 6.3.2.6). Catalysed by phosphoribosylaminoimidazole-succinocarboxamide synthase: purC (FV113G1_11900), purC (FV113G1_17640).
Step 9: 1-(5'-Phosphoribosyl)-5-amino-4-(N-succinocarboxamide)-imidazole <=> 1-(5'-Phosphoribosyl)-5-amino-4-imidazolecarboxamide. 1-(5'-Phosphoribosyl)-5-amino-4-(N-succinocarboxamide)-imidazole <=> Fumarate + 1-(5'-Phosphoribosyl)-5-amino-4-imidazolecarboxamide (R04559, EC 4.3.2.2). Catalysed by adenylosuccinate lyase: purB (FV113G1_34050).
Step 10: 1-(5'-Phosphoribosyl)-5-amino-4-imidazolecarboxamide => 1-(5'-Phosphoribosyl)-5-formamido-4-imidazolecarboxamide. 10-Formyltetrahydrofolate + 1-(5'-Phosphoribosyl)-5-amino-4-imidazolecarboxamide <=> Tetrahydrofolate + 1-(5'-Phosphoribosyl)-5-formamido-4-imidazolecarboxamide (R04560, EC 2.1.2.3). Catalysed by phosphoribosylaminoimidazolecarboxamide formyltransferase / IMP cyclohydrolase: purH (FV113G1_17600).
Step 11: 1-(5'-Phosphoribosyl)-5-formamido-4-imidazolecarboxamide <=> IMP. IMP + H2O <=> 1-(5'-Phosphoribosyl)-5-formamido-4-imidazolecarboxamide (R01127, EC 3.5.4.10). Catalysed by phosphoribosylaminoimidazolecarboxamide formyltransferase / IMP cyclohydrolase: purH.

Reaction sequence 2 (genes listed for only part of it)
Step 1: IMP => Xanthosine 5'-phosphate. IMP + NAD+ + H2O <=> Xanthosine 5'-phosphate + NADH + H+ (R01130, EC 1.1.1.205). Catalysed by IMP dehydrogenase: guaB (FV113G1_32610).
Step 2: Xanthosine 5'-phosphate => GMP. ATP + Xanthosine 5'-phosphate + Ammonia <=> AMP + Diphosphate + GMP (R01230, EC 6.3.5.2). Catalysed by GMP synthase (glutamine-hydrolysing): guaA (FV113G1_13550). Alternatively: ATP + Xanthosine 5'-phosphate + L-Glutamine + H2O <=> AMP + Diphosphate + GMP + L-Glutamate (R01231, EC 6.3.5.2). Catalysed by GMP synthase (glutamine-hydrolysing): guaA.
Step 3: GMP <=> GDP. ATP + GMP <=> ADP + GDP (R00332, EC 2.7.4.8). Catalysed by guanylate kinase: gmk (FV113G1_02040).
Step 4: GDP <=> GTP. Reaction R00330. No gene is listed for this step.

Reaction sequence 3 (genes listed for only part of it)
Step 1: AMP => IMP. Reaction R00181. No gene is listed for this step.
Step 2: IMP => Inosine. IMP + H2O <=> Inosine + Orthophosphate (R01126, EC 3.1.3.5). Catalysed by 5'-nucleotidase / UDP-sugar diphosphatase: FV113G1_04440.
Step 3: From the substrate of step 1: AMP => Adenosine. AMP + H2O <=> Adenosine + Orthophosphate (R00183, EC 3.1.3.5). Catalysed by 5'-nucleotidase / UDP-sugar diphosphatase: FV113G1_04440.
Step 4: Adenosine => Inosine. Adenosine + H2O <=> Inosine + Ammonia (R01560, EC 3.5.4.4). Catalysed by purine-nucleoside/S-methyl-5'-thioadenosine phosphorylase / adenosine deaminase: FV113G1_31700.
Step 5: Inosine <=> Hypoxanthine. Inosine + Orthophosphate <=> Hypoxanthine + alpha-D-Ribose 1-phosphate (R01863, EC 2.4.2.1). Catalysed by purine-nucleoside phosphorylase: deoD (FV113G1_32880); purine-nucleoside/S-methyl-5'-thioadenosine phosphorylase / adenosine deaminase: FV113G1_31700.
Step 6: Hypoxanthine => Xanthine. Reaction R01768 or R01769. No gene is listed for this step.
Step 7: Xanthine => Urate. Reaction R02103 or R02107. No gene is listed for this step.

Reaction sequence 4 (genes listed for only part of it)
Step 1: IMP => N6-(1,2-Dicarboxyethyl)-AMP. GTP + IMP + L-Aspartate <=> GDP + Orthophosphate + N6-(1,2-Dicarboxyethyl)-AMP (R01135, EC 6.3.4.4). Catalysed by adenylosuccinate synthase: purA (FV113G1_28720).
Step 2: N6-(1,2-Dicarboxyethyl)-AMP => AMP. N6-(1,2-Dicarboxyethyl)-AMP <=> Fumarate + AMP (R01083, EC 4.3.2.2). Catalysed by adenylosuccinate lyase: purB.
Step 3: AMP <=> ADP. ATP + AMP <=> 2 ADP (R00127, EC 2.7.4.3). Catalysed by adenylate kinase: adk (FV113G1_34410).
Step 4: ADP <=> ATP. Reaction R00331. No gene is listed for this step.

Reaction sequence 5 (genes listed for only part of it)
Step 1: GMP => Guanosine. GMP + H2O <=> Guanosine + Orthophosphate (R01227, EC 3.1.3.5). Catalysed by 5'-nucleotidase / UDP-sugar diphosphatase: FV113G1_04440.
Step 2: Guanosine <=> Guanine. Guanosine + Orthophosphate <=> Guanine + alpha-D-Ribose 1-phosphate (R02147, EC 2.4.2.1). Catalysed by purine-nucleoside phosphorylase: deoD; purine-nucleoside/S-methyl-5'-thioadenosine phosphorylase / adenosine deaminase: FV113G1_31700.
Step 3: Guanine => Xanthine. Reaction R01676. No gene is listed for this step.
Step 4: Xanthine => Urate. Reaction R02103 or R02107. No gene is listed for this step.

Further reactions
  D-Ribose 5-phosphate => 5-Phospho-alpha-D-ribose 1-diphosphate. ATP + D-Ribose 5-phosphate <=> AMP + 5-Phospho-alpha-D-ribose 1-diphosphate (R01049, EC 2.7.6.1). Catalysed by ribose-phosphate pyrophosphokinase: prs (FV113G1_29600).
  1-(5'-Phosphoribosyl)-5-amino-4-imidazolecarboxamide <=> 5-Amino-4-imidazolecarboxyamide. 1-(5'-Phosphoribosyl)-5-amino-4-imidazolecarboxamide + Diphosphate <=> 5-Amino-4-imidazolecarboxyamide + 5-Phospho-alpha-D-ribose 1-diphosphate (R04378, EC 2.4.2.7). Catalysed by adenine phosphoribosyltransferase: apt (FV113G1_22780).
  Adenine => Hypoxanthine. Adenine + H2O <=> Hypoxanthine + Ammonia (R01244, EC 3.5.4.2). Catalysed by adenine deaminase: FV113G1_04910, adeC (FV113G1_09830).
  Hypoxanthine => IMP. IMP + Diphosphate <=> Hypoxanthine + 5-Phospho-alpha-D-ribose 1-diphosphate (R01132, EC 2.4.2.8). Catalysed by hypoxanthine phosphoribosyltransferase: hpt (FV113G1_12490).
  Adenine <=> Deoxyadenosine. Deoxyadenosine + Orthophosphate <=> Adenine + 2-Deoxy-D-ribose 1-phosphate (R02557, EC 2.4.2.1). Catalysed by purine-nucleoside phosphorylase: deoD.
  dAMP <=> dADP. ATP + dAMP <=> ADP + dADP (R01547, EC 2.7.4.3). Catalysed by adenylate kinase: adk.
  dAMP <=> Deoxyadenosine. dAMP + H2O <=> Deoxyadenosine + Orthophosphate (R02088, EC 3.1.3.5). Catalysed by 5'-nucleotidase / UDP-sugar diphosphatase: FV113G1_04440.
  Deoxyinosine <=> Hypoxanthine. Deoxyinosine + Orthophosphate <=> Hypoxanthine + 2-Deoxy-D-ribose 1-phosphate (R02748, EC 2.4.2.1). Catalysed by purine-nucleoside phosphorylase: deoD.
  AMP <=> Adenine. AMP + Diphosphate <=> Adenine + 5-Phospho-alpha-D-ribose 1-diphosphate (R00190, EC 2.4.2.7). Catalysed by adenine phosphoribosyltransferase: apt.
  Adenosine <=> Adenine. Adenosine + Orthophosphate <=> Adenine + alpha-D-Ribose 1-phosphate (R01561, EC 2.4.2.1). Catalysed by purine-nucleoside phosphorylase: deoD; purine-nucleoside/S-methyl-5'-thioadenosine phosphorylase / adenosine deaminase: FV113G1_31700.
  Xanthine => Xanthosine 5'-phosphate. Xanthosine 5'-phosphate + Diphosphate <=> Xanthine + 5-Phospho-alpha-D-ribose 1-diphosphate (R02142, EC 2.4.2.22, 2.4.2.8). Catalysed by hypoxanthine phosphoribosyltransferase: hpt; xanthine phosphoribosyltransferase: xpt (FV113G1_15010).
  Xanthosine 5'-phosphate => Xanthosine. Xanthosine 5'-phosphate + H2O <=> Xanthosine + Orthophosphate (R02719, EC 3.1.3.5). Catalysed by 5'-nucleotidase / UDP-sugar diphosphatase: FV113G1_04440.
  Xanthosine <=> Xanthine. Xanthosine + Orthophosphate <=> Xanthine + alpha-D-Ribose 1-phosphate (R02297, EC 2.4.2.1). Catalysed by purine-nucleoside phosphorylase: deoD.
  Allantoate => (S)-Ureidoglycine. Allantoate + H2O <=> (S)-Ureidoglycine + Ammonia + CO2 (R02423, EC 3.5.3.9). Catalysed by allantoate deiminase: amaB (FV113G1_14120).
  ADP => dADP. dADP + Thioredoxin disulfide + H2O <=> Thioredoxin + ADP (R02017, EC 1.17.4.1). Catalysed by ribonucleoside-diphosphate reductase alpha chain: nrdA (FV113G1_32480), nrdZ (FV113G1_09430); ribonucleoside-diphosphate reductase beta chain: nrdB (FV113G1_32470).
  ATP => AMP. ATP + H2O <=> AMP + Diphosphate (R00087, EC 3.6.1.9). Catalysed by nucleoside triphosphate diphosphatase: FV113G1_35420.
  ATP => dATP. ATP + Formate <=> dATP + CO2 + H2O (R11634, EC 1.1.98.6). Catalysed by ribonucleoside-triphosphate reductase (formate): FV113G1_17180.
  Guanine => GMP. GMP + Diphosphate <=> Guanine + 5-Phospho-alpha-D-ribose 1-diphosphate (R01229, EC 2.4.2.22, 2.4.2.8). Catalysed by hypoxanthine phosphoribosyltransferase: hpt; xanthine phosphoribosyltransferase: xpt.
  GDP => dGDP. dGDP + Thioredoxin disulfide + H2O <=> GDP + Thioredoxin (R02019, EC 1.17.4.1). Catalysed by ribonucleoside-diphosphate reductase alpha chain: nrdA, nrdZ; ribonucleoside-diphosphate reductase beta chain: nrdB.
  dGTP => dGMP. dGTP + H2O <=> dGMP + Diphosphate (R01855, EC 3.6.1.-). Catalysed by XTP/dITP diphosphohydrolase: FV113G1_08200.
  dGMP <=> Deoxyguanosine. dGMP + H2O <=> Deoxyguanosine + Orthophosphate (R01968, EC 3.1.3.5). Catalysed by 5'-nucleotidase / UDP-sugar diphosphatase: FV113G1_04440.
  dGMP <=> dGDP. ATP + dGMP <=> ADP + dGDP (R02090, EC 2.7.4.8). Catalysed by guanylate kinase: gmk.
  N6-Succino-2-amino-2'-deoxyadenylate => dZMP. N6-Succino-2-amino-2'-deoxyadenylate <=> dZMP + Fumarate (R12851, EC 4.3.2.2). Catalysed by adenylosuccinate lyase: purB.
  dZMP => dZDP. dZMP + ATP <=> dZDP + ADP (R12852, EC 2.7.4.8). Catalysed by guanylate kinase: gmk.
  Deoxyguanosine <=> Guanine. Deoxyguanosine + Orthophosphate <=> Guanine + 2-Deoxy-D-ribose 1-phosphate (R01969, EC 2.4.2.1). Catalysed by purine-nucleoside phosphorylase: deoD.
  GTP => GMP. GTP + H2O <=> GMP + Diphosphate (R00426, EC 3.6.1.9). Catalysed by nucleoside triphosphate diphosphatase: FV113G1_35420.
  GTP => Guanosine 3'-diphosphate 5'-triphosphate. ATP + GTP <=> AMP + Guanosine 3'-diphosphate 5'-triphosphate (R00429, EC 2.7.6.5). Catalysed by GTP diphosphokinase / guanosine-3',5'-bis(diphosphate) 3'-diphosphatase: relA (FV113G1_22770); GTP pyrophosphokinase: FV113G1_17550.
  Guanosine 3'-diphosphate 5'-triphosphate <=> Guanosine 3',5'-bis(diphosphate). Guanosine 3'-diphosphate 5'-triphosphate + H2O <=> Guanosine 3',5'-bis(diphosphate) + Orthophosphate (R03409, EC 3.6.1.11, 3.6.1.40). Catalysed by exopolyphosphatase / guanosine-5'-triphosphate,3'-diphosphate pyrophosphatase: FV113G1_25620.
  Guanosine 3',5'-bis(diphosphate) <=> GDP. Guanosine 3',5'-bis(diphosphate) + H2O <=> GDP + Diphosphate (R00336, EC 3.1.7.2). Catalysed by GTP diphosphokinase / guanosine-3',5'-bis(diphosphate) 3'-diphosphatase: relA.
  GTP => dGTP. GTP + Formate <=> dGTP + CO2 + H2O (R11633, EC 1.1.98.6). Catalysed by ribonucleoside-triphosphate reductase (formate): FV113G1_17180.
  ITP => IMP. ITP + H2O <=> IMP + Diphosphate (R00720, EC 3.6.1.66). Catalysed by XTP/dITP diphosphohydrolase: FV113G1_08200; nucleoside triphosphate diphosphatase: FV113G1_35420.
  ADP-ribose => D-Ribose 5-phosphate. ADP-ribose + H2O <=> AMP + D-Ribose 5-phosphate (R01054, EC 3.6.1.13, 3.6.1.-). Catalysed by ADP-ribose diphosphatase: FV113G1_02620, FV113G1_19450.
  alpha-D-Ribose 1-phosphate <=> D-Ribose 5-phosphate (R01057, EC 5.4.2.2, 5.4.2.7). Catalysed by phosphoglucomutase: FV113G1_24200, FV113G1_10250; phosphopentomutase: deoB (FV113G1_32870).
  XTP => Xanthosine 5'-phosphate. XTP + H2O <=> Xanthosine 5'-phosphate + Diphosphate (R02720, EC 3.6.1.66). Catalysed by XTP/dITP diphosphohydrolase: FV113G1_08200.
  dITP => 2'-Deoxyinosine 5'-phosphate. dITP + H2O <=> 2'-Deoxyinosine 5'-phosphate + Diphosphate (R03531, EC 3.6.1.66). Catalysed by XTP/dITP diphosphohydrolase: FV113G1_08200.
  2',3'-Cyclic AMP => 3'-AMP. 2',3'-Cyclic AMP + H2O <=> 3'-AMP (R03537, EC 3.1.4.16). Catalysed by 2',3'-cyclic-nucleotide 2'-phosphodiesterase: FV113G1_28770.
  2',3'-Cyclic GMP => Guanosine 3'-phosphate. 2',3'-Cyclic GMP + H2O <=> Guanosine 3'-phosphate (R05135, EC 3.1.4.16). Catalysed by 2',3'-cyclic-nucleotide 2'-phosphodiesterase: FV113G1_28770.

The pathway described above: Purine metabolism - Fusobacterium varium
KEGG pathway fva00230
Class: Metabolism > Nucleotide metabolism

Modules complete in this genome
  PRPP biosynthesis, ribose-5P => PRPP (M00005)
